EMBL GEMs Paraburkholderia sartisoli LMG 24000: Tyrosine metabolism
Organism: Paraburkholderia sartisoli LMG 24000
6 reactions and 6 genes.
The model file names no subsystems; reactions are grouped by the subsystem or pathway that their identifiers have in BiGG, VMH, KEGG or MetaCyc, so a group may be only a fragment of its pathway.

1. 4 Hydroxyphenylpyruvateoxygen oxidoreductase, EC 1.13.11.27
   3-(4-Hydroxyphenyl)pyruvate + O2 -> CO2 + Homogentisate  (cytosol)
   Genes: WP_090535265.1

2. Homogentisateoxygen 1 2 oxidoreductase  decyclizing, EC 1.13.11.5
   O2 + Homogentisate -> H+ + 4 Maleylacetoacetate  (cytosol)
   Genes: WP_090532287.1

3. Maleylacetoacetate isomerase, EC 5.2.1.2
   4 Maleylacetoacetate -> 4 Fumarylacetoacetate  (cytosol)
   Genes: WP_090527687.1

4. Fumarylacetoacetase, EC 3.7.1.2
   H2O + 4 Fumarylacetoacetate -> Acetoacetate + Fumarate + H+  (cytosol)
   Genes: WP_090532285.1

5. 2-hydroxyhepta-2,4-diene-1,7-dioate isomerase
   2-Hydroxyhepta-2-4-dienedioate <-> 2-Oxohept-3-ene-1,7-dioate  (cytosol)
   Genes: WP_090532419.1 or WP_090535353.1

6. 2-oxo-hept-3-ene-1,7-dioate hydratase, EC 4.2.1.-
   H2O + 2-Oxohept-3-ene-1,7-dioate -> 2,4-Dihydroxyhept-2-enedioate  (cytosol)

Genes: WP_090535265.1, WP_090532285.1, WP_090532287.1, WP_090532419.1, WP_090535353.1, WP_090527687.1